# RNA biosynthesis > RNA polymerase II-dependent transcription > transcription co-activation > SAGA complex > SPT recruitment module > component SPT20/ADA5

Organism: Beta vulgaris subsp. vulgaris
Source: MapMan bin assignment (MapMan store resource 534)

Genes assigned to this bin (1):
- bv7_169660_whaq

Identifier: 15.3.4.3.3.3
Parent bin: RNA biosynthesis > RNA polymerase II-dependent transcription > transcription co-activation > SAGA complex > SPT recruitment module
